Organism: Rhamnella rubrinervis. Proteins placed by automatic annotation (unreviewed entries).

Sub-pathway: UDP-alpha-D-glucuronate from UDP-alpha-D-glucose
Step 1 of 1: UDP-glucose 6-dehydrogenase (EC 1.1.1.22). Genes: FNV43_RR26291 (A0A8K0GRC8), FNV43_RR20871 (A0A8K0GXE0), FNV43_RR14535 (A0A8K0H301)
  UDP-alpha-D-glucose + 2 NAD(+) + H2O = UDP-alpha-D-glucuronate + 2 NADH + 3 H(+) [RHEA:23596]

Pathway: UDP-alpha-D-glucuronate biosynthesis (nucleotide-sugar biosynthesis) in Rhamnella rubrinervis.
